MapMan bin: Polyamine metabolism > putrescine biosynthesis
Species: Glycine max
Database: MapMan bin assignment (MapMan store resource 533)
Identifier: 8.1
Parent bin: Polyamine metabolism
Child terms with annotated genes: Polyamine metabolism > putrescine biosynthesis > plastidial/nuclear pathway (6); Polyamine metabolism > putrescine biosynthesis > cytosolic pathway (2)

Polyamine metabolism > putrescine biosynthesis > plastidial/nuclear pathway (6):
- LOC100812549 (N-carbamoylputrescine amidase)
- LOC100785492 (N-carbamoylputrescine amidase)
- LOC100793552 (arginine decarboxylase)
- LOC100811750 (agmatine deiminase)
- LOC100787298 (N-carbamoylputrescine amidase-like)
- ADC (arginine decarboxylase)

Polyamine metabolism > putrescine biosynthesis > cytosolic pathway (2):
ODC2, LOC548088
